AMP biosynthesis via salvage pathway in Amantichitinum ursilacus

Class: Purine metabolism. Proteins placed by automatic annotation (unreviewed entries).

Sub-pathway: AMP from ADP
Step 1 of 1: adenylate kinase (EC 2.7.4.3). Genes: adk (WG78_21690, A0A0N0GKR9)
  AMP + ATP = 2 ADP [RHEA:12973]

Sub-pathway: AMP from adenine
Step 1 of 1: adenine phosphoribosyltransferase (EC 2.4.2.7). Genes: apt (WG78_11185, A0A0N0XK90)
  AMP + diphosphate = 5-phospho-alpha-D-ribose 1-diphosphate + adenine [RHEA:16609]
